Glycolysis / Gluconeogenesis in Streptomyces auratus AGR0001
Subsystem of EMBL GEMs Streptomyces auratus AGR0001, a genome-scale metabolic model of Streptomyces auratus AGR0001. It holds 18 reactions and 34 genes.
The model file names no subsystems; reactions are grouped by the subsystem or pathway that their identifiers have in BiGG, VMH, KEGG or MetaCyc, so a group may be only a fragment of its pathway.

reaction | equation | compartment | EC | gene rule | PMID
Alcohol dehydrogenase (ethanol, NADP) | Ethanol + Nicotinamide adenine dinucleotide phosphate ⇌ Acetaldehyde + H+ + Nicotinamide adenine dinucleotide phosphate - reduced | cytosol | 1.1.1.1, 1.1.1.184, 1.1.1.2 | WP_006604246.1 or WP_006606490.1 or WP_051006878.1 or WP_078568859.1 | -
Enolase | D-Glycerate 2-phosphate ⇌ H2O + Phosphoenolpyruvate | cytosol | 4.2.1.11 | WP_006605159.1 | -
Pyruvate kinase | ADP + H+ + Phosphoenolpyruvate → ATP + Pyruvate | cytosol | 2.7.1.40 | WP_006605824.1 or WP_006606235.1 | -
L-lactate dehydrogenase | L-Lactate + Nicotinamide adenine dinucleotide ⇌ H+ + Nicotinamide adenine dinucleotide - reduced + Pyruvate | cytosol | 1.1.1.27 | WP_006601814.1 | -
Phosphoenolpyruvate synthase | ATP + H2O + Pyruvate → AMP + 2 H+ + Phosphoenolpyruvate + Phosphate | cytosol | 2.7.9.2 | WP_006608200.1 or WP_040902026.1 | -
Fructose-bisphosphate aldolase | D-Fructose 1,6-bisphosphate ⇌ Dihydroxyacetone phosphate + Glyceraldehyde 3-phosphate | cytosol | 4.1.2.13 | WP_006602054.1 or WP_006604648.1 | -
Triose-phosphate isomerase | Dihydroxyacetone phosphate ⇌ Glyceraldehyde 3-phosphate | cytosol | 5.3.1.1 | WP_006606293.1 or WP_006606294.1 | -
Glyceraldehyde-3-phosphate dehydrogenase | Glyceraldehyde 3-phosphate + Nicotinamide adenine dinucleotide + Phosphate ⇌ 3-Phospho-D-glyceroyl phosphate + H+ + Nicotinamide adenine dinucleotide - reduced | cytosol | 1.2.1.59 | WP_006601925.1 or WP_006606292.1 | -
Phosphoglycerate kinase | 3-Phospho-D-glycerate + ATP ⇌ 3-Phospho-D-glyceroyl phosphate + ADP | cytosol | 2.7.2.3 | WP_006606293.1 | -
Fructose-bisphosphatase | D-Fructose 1,6-bisphosphate + H2O → D-Fructose 6-phosphate + Phosphate | cytosol | 3.1.3.11 | WP_006603220.1 or WP_006603378.1 | -
Glucose-6-phosphate isomerase | D-Glucose 6-phosphate ⇌ D-Fructose 6-phosphate | cytosol | 5.3.1.9 | WP_006606297.1 | -
Glycine-cleavage complex | Nicotinamide adenine dinucleotide + Dihydrolipolprotein → H+ + Nicotinamide adenine dinucleotide - reduced + Lipoylprotein | cytosol | 1.8.1.4 | WP_006603551.1 and WP_006605340.1 | -
Hexokinase (D-glucose:ATP) | ATP + D-Glucose → ADP + D-Glucose 6-phosphate + H+ | cytosol | 2.7.1.2 | WP_006602221.1 or WP_006602464.1 or WP_006606108.1 or WP_006607373.1 | -
PEPCK re | GTP + Oxaloacetate → CO2 + GDP + Phosphoenolpyruvate | cytosol | 4.1.1.32 | WP_006603440.1 | -
Phosphoglycerate mutase | D-Glycerate 2-phosphate ⇌ 3-Phospho-D-glycerate | cytosol | 5.4.2.12 | WP_006603896.1 or WP_006604775.1 or WP_006605663.1 or WP_006607651.1 or WP_040899082.1 | -
1,4-alpha-glucan branching enzyme (glycogen -> bglycogen) | Glycogen → Branching glycogen | cytosol | 2.4.1.18 | WP_078568791.1 | -
Glycogen debranching enzyme (bglycogen -> glycogen) | Branching glycogen → Glycogen | cytosol | 2.4.1.18 | WP_006602417.1 or WP_006603010.1 | -
Glycogen phosphorylase | Glycogen + Phosphate → D-Glucose 1-phosphate | cytosol | - | WP_078568791.1 | -